# Allostigmatella aurantiaca DW4/3-1

Carbohydrate-active enzymes of this genome, by CAZy family (locus or protein name [GenBank protein]).
Taxonomy ID: 378806
Lineage: cellular organisms; Bacteria; Pseudomonadati; Myxococcota; Myxococcia; Myxococcales; Cystobacterineae; Archangiaceae; Allostigmatella; Allostigmatella aurantiaca
Glycoside Hydrolases (GH) in 150 proteins; GlycosylTransferases (GT) in 69 proteins; Polysaccharide Lyases (PL) in 9 proteins; Carbohydrate Esterases (CE) in 11 proteins; Auxiliary Activitys (AA) in 3 proteins; Carbohydrate-Binding Modules (CBM) in 98 proteins

GH1 (4): STAUR_5372 [ADO73143.1]; STAUR_6015 [ADO73775.1]; STAUR_0867 [ADO68671.1]; STAUR_6863 [ADO74619.1]
GH2 (1): STAUR_6683 [ADO74440.1]
GH2+CBM32+CBM32+CBM32 (1): STAUR_1759 [ADO69563.1]
GH2+CBM42+CBM42 (3): STAUR_3988 [ADO71776.1]; STAUR_4230 [ADO72012.1]; STAUR_1449 [ADO69253.1]
GH3 (8): STAUR_0096 [ADO67905.1]; STAUR_1851 (CelA) [ADO69655.1]; STAUR_3865 [ADO71653.1]; STAUR_8167 [ADO75922.1]; STAUR_1279 [ADO69083.1]; STAUR_1618 (BglX) [ADO69422.1]; STAUR_3178 [ADO70970.1]; STAUR_5371 [ADO73142.1]
GH4 (1): STAUR_1384 [ADO69188.1]
GH5 (2): STAUR_1119 [ADO68923.1]; STAUR_3107 [ADO70899.1]
GH6+CBM3 (1): STAUR_2875 (GuxA) [ADO70667.1]
GH10 (1): STAUR_7660 (XynZ) [ADO75415.1]
GH10+CBM13 (1): STAUR_7015 [ADO74771.1]
GH13 (8): STAUR_4171 [ADO71953.1]; STAUR_1293 [ADO69097.1]; STAUR_2365 (Amy13I) [ADO70169.1]; STAUR_2933 [ADO70725.1]; STAUR_3815 [ADO71603.1]; STAUR_7137 [ADO74893.1]; STAUR_2308 [ADO70112.1]; STAUR_4170 (TreS) [ADO71952.1]
GH13+CBM20 (1): STAUR_7765 [ADO75520.1]
GH15 (1): STAUR_5354 [ADO73125.1]
GH16 (3): STAUR_5706 [ADO73468.1]; STAUR_5284 [ADO73055.1]; STAUR_7333 (fragment) [ADO75089.1]
GH16+CBM4 (1): STAUR_4375 [ADO72155.1]
GH16+CBM61 (1): STAUR_2849 [ADO70641.1]
GH16+CBM96 (1): STAUR_7334 (fragment) [ADO75090.1]
GH18 (2): STAUR_7642 [ADO75397.1]; STAUR_8198 [ADO75953.1]
GH18+CBM5 (1): STAUR_1063 [ADO68867.1]
GH18+CBM61 (1): STAUR_3861 [ADO71649.1]
GH20 (1): STAUR_5314 [ADO73085.1]
GH23 (9): STAUR_4500 [ADO72280.1]; STAUR_1419 [ADO69223.1]; STAUR_3830 [ADO71618.1]; STAUR_4769 [ADO72548.1]; STAUR_5009 [ADO72787.1]; STAUR_5330 [ADO73101.1]; STAUR_5401 [ADO73171.1]; STAUR_3808 [ADO71596.1]; STAUR_4760 [ADO72539.1]
GH23+CBM50+CBM50+CBM50 (1): STAUR_6356 [ADO74113.1]
GH24 (1): STAUR_0230 [ADO68039.1]
GH25 (1): STAUR_2210 [ADO70014.1]
GH26 (1): STAUR_7274 [ADO75030.1]
GH30 (1): STIAU_2635 [EAU67098.1]
GH30+CBM13 (1): STAUR_3866 [ADO71654.1]
GH30+CBM6+CBM61 (1): STAUR_1534 [ADO69338.1]
GH30+CBM61 (1): STAUR_3860 [ADO71648.1]
GH31 (4): STAUR_5319 [ADO73090.1]; STAUR_5928 [ADO73689.1]; STAUR_8292 [ADO76046.1]; STAUR_7117 (CtsZ) [ADO74873.1]
GH32+CBM66+CBM66 (1): STAUR_0262 (SacC) [ADO68071.1]
GH37 (1): STAUR_8197 [ADO75952.1]
GH43 (7): STAUR_2025 [ADO69829.1]; STAUR_4421 [ADO72201.1]; STAUR_0142 (fragment) [ADO67951.1]; STAUR_0691 (fragment) [ADO68495.1]; STAUR_0692 (fragment) [ADO68496.1]; STAUR_6812 (fragment) [ADO74569.1]; STAUR_7631 [ADO75386.1]
GH43+CBM42 (2): α-L-arabinofuranosidase (weak activity) (STAUR_1358) [ADO69162.1]; STAUR_1359 [ADO69163.1]
GH43+CBM6 (1): STAUR_6133 [ADO73890.1]
GH43+CBM66 (1): STAUR_6132 [ADO73889.1]
GH43+CBM91 (1): STAUR_4422 [ADO72202.1]
GH44 (1): STAUR_7877 [ADO75632.1]
GH46 (1): STAUR_1941 [ADO69745.1]
GH55 (1): STAUR_5353 [ADO73124.1]
GH55+CBM32 (1): laminarin-degrading enzyme (STAUR_2771) [ADO70569.1]
GH55+CBM56 (1): STAUR_2132 [ADO69936.1]
GH57 (1): STAUR_5116 [ADO72888.1]
GH65 (1): STAUR_1867 [ADO69671.1]
GH76 (2): STAUR_0524 [ADO68328.1]; STAUR_2211 [ADO70015.1]
GH77 (3): STAUR_7228 [ADO74984.1]; STAUR_1372 (MalQ) [ADO69176.1]; STAUR_7842 [ADO75597.1]
GH78 (1): STAUR_7186 [ADO74942.1]
GH87 (3): STAUR_8265 [ADO76020.1]; STAUR_1346 [ADO69150.1]; STAUR_5224 (fragment) [ADO72996.1]
GH88 (2): STAUR_3540 [ADO71330.1]; STAUR_3603 [ADO71393.1]
GH92 (4): STAUR_0663 [ADO68467.1]; STAUR_4757 [ADO72536.1]; STAUR_5331 [ADO73102.1]; STAUR_0744 (fragment) [ADO68548.1]
GH97+CBM13 (1): STAUR_1514 (SusB) [ADO69318.1]
GH99+CBM61 (1): STAUR_3309 [ADO71101.1]
GH102 (1): STAUR_2293 [ADO70097.1]
GH114 (1): STAUR_3675 [ADO71463.1]
GH119+CBM25+CBM25+CBM20 (1): STIAU_0660 [ZP_01465524.1]
GH123 (2): STAUR_0130 [ADO67939.1]; STAUR_3372 [ADO71164.1]
GH128+CBM32 (1): STIAU_5071 [EAU68089.1]
GH142+CBM66+CBM35 (2): STIAU_8038 [EAU69263.1]; STAUR_6651 [ADO74408.1]
GH166+CE21 (1): STAUR_3673 (fragment) [ADO71461.1]
GH171 (1): STAUR_4654 [ADO72434.1]
GH183+CBMnc+CBMnc (1): STAUR_2023 [ADO69827.1]
GH186 (1): STAUR_3575 (MdoG) [ADO71365.1]
GH195 (1): STAUR_6134 [ADO73891.1]
GHnc (5): STAUR_0344 [ADO68153.1]; STAUR_0158 [ADO67967.1]; STAUR_1048 [ADO68852.1]; STAUR_5713 [ADO73475.1]; STAUR_7387 [ADO75143.1]
GT1 (3): STAUR_2175 [ADO69979.1]; STAUR_8300 [ADO76054.1]; STAUR_4277 [ADO72057.1]
GT2 (18): STAUR_3994 [ADO71782.1]; STAUR_1592 [ADO69396.1]; STAUR_1593 [ADO69397.1]; STAUR_3573 (MdoH) [ADO71363.1]; STAUR_5569 [ADO73334.1]; STAUR_6074 [ADO73833.1]; STAUR_6647 [ADO74404.1]; STAUR_7881 [ADO75636.1]; STAUR_1098 [ADO68902.1]; STAUR_2711 [ADO70509.1]; STAUR_3544 [ADO71334.1]; STAUR_3546 [ADO71336.1]; STAUR_4010 [ADO71797.1]; STAUR_6405 [ADO74162.1]; STAUR_6642 [ADO74399.1]; STAUR_6977 (fragment) [ADO74733.1]; STAUR_7582 [ADO75337.1]; STAUR_7878 [ADO75633.1]
GT2+GT2+GT4 (1): STAUR_3297 [ADO71089.1]
GT4 (25): STAUR_0612 [ADO68416.1]; STAUR_0614 [ADO68418.1]; STAUR_1595 [ADO69399.1]; STAUR_3302 [ADO71094.1]; STAUR_3548 [ADO71338.1]; STAUR_3669 [ADO71457.1]; STAUR_3700 [ADO71488.1]; STAUR_4203 [ADO71985.1]; STAUR_5059 [ADO72831.1]; STAUR_5178 [ADO72950.1]; STAUR_5563 [ADO73328.1]; STAUR_6923 [ADO74679.1]; STAUR_6925 [ADO74681.1]; STAUR_6926 [ADO74682.1]; STAUR_6971 [ADO74727.1]; STAUR_6973 [ADO74729.1]; STAUR_8243 [ADO75998.1]; STAUR_0613 [ADO68417.1]; STAUR_1892 [ADO69696.1]; STAUR_3699 [ADO71487.1]; STAUR_5118 [ADO72890.1]; STAUR_5179 [ADO72951.1]; STAUR_5562 [ADO73327.1]; STAUR_6974 [ADO74730.1]; STAUR_7889 [ADO75644.1]
GT4+GT4 (1): STAUR_6037 [ADO73796.1]
GT5 (1): STAUR_1931 (GlgA) [ADO69735.1]
GT19 (1): STAUR_5568 [ADO73333.1]
GT20 (2): STAUR_1824 (OtsaB) [ADO69628.1]; STAUR_3137 [ADO70929.1]
GT21 (1): STAUR_5634 [ADO73399.1]
GT26 (1): STAUR_7856 [ADO75611.1]
GT28 (1): STAUR_6262 (MurG) [ADO74019.1]
GT30 (1): STAUR_5564 (KdtA) [ADO73329.1]
GT35 (1): STAUR_6503 (GlgP) [ADO74260.1]
GT51 (4): STAUR_5933 [ADO73694.1]; STAUR_6576 [ADO74333.1]; STAUR_3011 [ADO70803.1]; STAUR_6742 [ADO74499.1]
GT119 (2): STAUR_3382 [ADO71174.1]; STAUR_6263 [ADO74020.1]
GT121 (1): STAUR_5060 [ADO72832.1]
GTnc (4): STAUR_6247 [ADO74004.1]; STAUR_4274 [ADO72054.1]; STAUR_6639 [ADO74396.1]; STAUR_6922 [ADO74678.1]
PL12 (1): STAUR_3425 (fragment) [ADO71215.1]
PL20 (2): STIAU_2222 [EAU63955.1]; STAUR_2131 [ADO69935.1]
PLnc (4): STAUR_0989 (fragment) [ADO68793.1]; STAUR_3789 [ADO71577.1]; STAUR_4941 [ADO72719.1]; STAUR_5043 [ADO72815.1]
CE1 (1): STAUR_0730 [ADO68534.1]
CE2 (1): STAUR_7625 [ADO75380.1]
CE3 (2): STAUR_1838 [ADO69642.1]; STAUR_3246 [ADO71038.1]
CE9 (1): STAUR_5308 (NagA) [ADO73079.1]
CE11 (1): STAUR_5735 (LpxC) [ADO73497.1]
CEnc (3): STAUR_4640 [ADO72420.1]; STAUR_5639 [ADO73403.1]; STAUR_1842 [ADO69646.1]
CEnc+CBM42 (1): STAUR_3819 [ADO71607.1]
AA10 (3): STAUR_1910 (fragment) [ADO69714.1]; STAUR_7927 [ADO75682.1]; STAUR_2873 (fragment) [ADO70665.1]
CBM2+GH18 (2): STAUR_6235 [ADO73992.1]; STAUR_5316 [ADO73087.1]
CBM3 (1): STAUR_6014 (fragment) [ADO73774.1]
CBM3+GHnc (1): STAUR_0610 [ADO68414.1]
CBM4+GH6 (1): STAUR_7318 [ADO75074.1]
CBM5 (1): STAUR_5318 [ADO73089.1]
CBM12+GH18 (3): STAUR_4768 [ADO72547.1]; STAUR_5317 [ADO73088.1]; STAUR_5900 [ADO73661.1]
CBM12+GH19 (1): STAUR_3986 [ADO71774.1]
CBM13 (10): STAUR_0516 [ADO68320.1]; STAUR_0521 [ADO68325.1]; STAUR_0690 [ADO68494.1]; STAUR_1961 [ADO69765.1]; STAUR_3355 (fragment) [ADO71147.1]; STAUR_3428 [ADO71218.1]; STAUR_5758 [ADO73520.1]; STAUR_5801 [ADO73563.1]; STAUR_8060 [ADO75815.1]; STAUR_8233 [ADO75988.1]
CBM13+GH19 (1): STAUR_4003 [ADO71790.1]
CBM25+CBM25+GH13 (1): STAUR_2905 [ADO70697.1]
CBM32 (4): STAUR_1040 [ADO68844.1]; STAUR_1413 [ADO69217.1]; STAUR_2375 [ADO70179.1]; STAUR_6631 [ADO74388.1]
CBM32+CBM32+CBM32+GH81 (1): STAUR_7281 [ADO75037.1]
CBM32+CBM32+GH3+CBM32 (1): STAUR_4376 [ADO72156.1]
CBM32+CBM32+GH87 (1): STAUR_1520 [ADO69324.1]
CBM32+CBM35+GH87 (1): STAUR_0436 [ADO68245.1]
CBM32+CBM6+GH195 (1): STAUR_5741 [ADO73503.1]
CBM32+GH92 (1): STAUR_7636 [ADO75391.1]
CBM32+PL7 (1): STAUR_7643 [ADO75398.1]
CBM35+CBM35+CBM35+GH87 (1): STAUR_3979 [ADO71767.1]
CBM42 (1): STAUR_4895 (AbfB) [ADO72673.1]
CBM42+GH76 (1): α-glucosidase activity on pNP-α-D-maltopyranoside (STAUR_0381) [ADO68190.1]
CBM44 (1): STAUR_2191 [ADO69995.1]
CBM48+GH13 (7): STAUR_3656 [ADO71444.1]; STAUR_6084 [ADO73843.1]; STAUR_7135 [ADO74891.1]; STAUR_7824 (TreZ) [ADO75579.1]; STAUR_8000 [ADO75755.1]; STAUR_2309 [ADO70113.1]; STAUR_4168 [ADO71950.1]
CBM50 (4): STAUR_5110 [ADO72882.1]; STAUR_2032 [ADO69836.1]; STAUR_2320 [ADO70124.1]; STAUR_4805 [ADO72583.1]
CBM50+CBM50+CBM50+GH19 (1): STAUR_6728 [ADO74485.1]
CBM50+GH73 (1): STAUR_0390 [ADO68199.1]
CBM56 (1): STAUR_6218 [ADO73975.1]
CBM56+GH16 (1): STAUR_1175 [ADO68979.1]
CBM63 (1): expansin (SaEX;YoaJ;STAUR_3683;STIAU_5088) [ADO71471.1]
CBM66 (1): STAUR_5744 [ADO73506.1]
CBM84 (1): STAUR_6650 [ADO74407.1]
CBM92+GH16 (1): STAUR_1723 [ADO69527.1]
CBM96 (1): STAUR_7914 [ADO75669.1]
CBM96+CBM96 (1): STAUR_5074 [ADO72846.1]
CBM96+PL31 (1): STAUR_1665 [ADO69469.1]
CBMnc (1): STAUR_4279 (MerU) [ADO72059.1]